Pathway: Exopolysaccharide biosynthesis - Paracoccus albus
KEGG pathway pals00543
Organism: Paracoccus albus (Prokaryotes > Bacteria > Alphaproteobacteria > Paracoccus)
Genes are placed on KEGG's reference pathway by orthology. The organism may not use every step.
Only part of this genome's gene assignments is listed here.
Class: Metabolism > Glycan biosynthesis and metabolism

Extracellular polysaccharides or exopolysaccharides (EPS) are diverse macromolecules synthesized by microorganisms and secreted into the surrounding environment. Major parts of biofilms for bacterial communities are formed by exopolysaccharides, such as colonic acid, alginate, Psl polysaccharide, poly-N-acetyl-glucosamine and vibrio polysaccharide. Other examples of EPSs include amylovoran and stewartan in plant-pathogenic bacteria, as well as industrially used xanthan.

Genes
  cysE (PAF20_07940): serine O-acetyltransferase [K00640; EC 2.3.1.30]
